Coenzyme A biosynthesis in Deinococcus deserti VCD115

Class: Cofactor biosynthesis. Proteins placed by automatic annotation (unreviewed entries).

Sub-pathway: CoA from (R)-pantothenate
Step 1 of 5: pantothenate kinase (EC 2.7.1.33). Genes: coaX (Deide_03400, C1CZC4)
  (R)-pantothenate + ATP = (R)-4'-phosphopantothenate + ADP + H(+) [RHEA:16373]
Step 3 of 5: phosphopantothenoylcysteine decarboxylase (EC 4.1.1.36); phosphopantothenate--cysteine ligase (CTP) (EC 6.3.2.5). Genes: coaBC (Deide_01500, C1CYD8)
  N-[(R)-4-phosphopantothenoyl]-L-cysteine + H(+) = (R)-4'-phosphopantetheine + CO2 [RHEA:16793]
  (R)-4'-phosphopantothenate + L-cysteine + CTP = N-[(R)-4-phosphopantothenoyl]-L-cysteine + CMP + diphosphate + H(+) [RHEA:19397]
Step 5 of 5: dephospho-CoA kinase (EC 2.7.1.24). Genes: coaE (Deide_06950, C1D129)
  3'-dephospho-CoA + ATP = ADP + CoA + H(+) [RHEA:18245]
